Organism: Paenibacillus albicereus. Proteins placed by automatic annotation (unreviewed entries).

Sub-pathway: sulfite from sulfate
Step 1 of 3: sulfate adenylyltransferase (EC 2.7.7.4). Genes: sat (HGI30_03225, A0A6H2GTH5)
  sulfate + ATP + H(+) = adenosine 5'-phosphosulfate + diphosphate [RHEA:18133]

Pathway: hydrogen sulfide biosynthesis (sulfur metabolism) in Paenibacillus albicereus.
